Carbapenem biosynthesis - Uruburuella suis
KEGG pathway usu00332
Organism: Uruburuella suis (Prokaryotes > Bacteria > Betaproteobacteria > Uruburuella)
Projected from a reference pathway through KEGG orthologs, so not all of it need apply to this organism.
Class: Metabolism > Biosynthesis of other secondary metabolites

[Reactions]
* L-Glutamate => L-Glutamyl 5-phosphate. ATP + L-Glutamate <=> ADP + L-Glutamyl 5-phosphate (R00239, EC 2.7.2.11). Catalysed by glutamate 5-kinase: proB (LVJ78_12065).
* L-Glutamyl 5-phosphate => L-Glutamate 5-semialdehyde. L-Glutamate 5-semialdehyde + Orthophosphate + NADP+ <=> L-Glutamyl 5-phosphate + NADPH + H+ (R03313, EC 1.2.1.41). Catalysed by glutamate-5-semialdehyde dehydrogenase: LVJ78_03290.
